755172.32 (emmamglass/ProbioticsAndWomensHealth): Valine, leucine and isoleucine biosynthesis
Organism: Aedoeadaptatus coxii
11 reactions and 5 genes.
The model file names no subsystems; reactions are grouped by the subsystem or pathway that their identifiers have in BiGG, VMH, KEGG or MetaCyc, so a group may be only a fragment of its pathway.
Gene identifiers with a prefix, such as ped:ING2D1G_1217, appear to be sequence matches in KEGG and can belong to other species.

1. Acetolactate Synthase (rxn27667_c), EC 2.2.1.6
   Pyruvate + H+ + 2-Oxobutyrate ⇌ CO2 + 2-Aceto-2-hydroxybutanoate  (cytosol)
   Genes: ped:ING2D1G_1217 or txy:Thexy_0012

2. (S)-2-Aceto-2-hydroxybutanoate:NADP+ oxidoreductase (isomerizing) (rxn32798_c), EC 1.1.1.86, 5.4.99.3
   2-Aceto-2-hydroxybutanoate ⇌ (R)-3-Hydroxy-3-methyl-2-oxopentanoate  (cytosol)
   Genes: ped:ING2D1G_1215

3. (R)-2,3-Dihydroxy-3-methylpentanoate:NADP+ oxidoreductase (rxn31982_c), EC 1.1.1.86
   2,3-Dihydroxy-3-methylvalerate + NADP ⇌ NADPH + H+ + (R)-3-Hydroxy-3-methyl-2-oxopentanoate  (cytosol)
   Genes: ped:ING2D1G_1215

4. (S)-2-acetolactate pyruvate-lyase (carboxylating) (rxn30334_c), EC 2.2.1.6, 4.1.3.18
   2 Pyruvate + H+ → CO2 + (2S)-2-hydroxy-2-methyl-3-oxobutanoate  (cytosol)
   Genes: ped:ING2D1G_1217 or txy:Thexy_0012

5. (R)-2,3-Dihydroxy-3-methylbutanoate:NADP+ oxidoreductase (isomerizing) (rxn35351_c), EC 1.1.1.86
   NADPH + H+ + (2S)-2-hydroxy-2-methyl-3-oxobutanoate ⇌ (2R)-2,3-dihydroxy-3-methylbutanoate + NADP  (cytosol)
   Genes: ped:ING2D1G_1215

6. (R)-2,3-Dihydroxy-3-methylbutanoate hydro-lyase (rxn35527_c), EC 4.2.1.9
   (2R)-2,3-dihydroxy-3-methylbutanoate → 3-Methyl-2-oxobutanoate + H2O  (cytosol)
   Genes: ped:ING2D1G_1214

7. 2-Isopropylmalate Synthase (rxn30151_c), EC 2.3.3.13, 4.1.3.12
   H2O + Acetyl-CoA + 3-Methyl-2-oxobutanoate → 2-Isopropylmalate + CoA + H+  (cytosol)
   Genes: bhu:bhn_I2110

8. (S)-2-Acetolactate methylmutase (rxn32500_c), EC 1.1.1.86, 5.4.99.3
   (2S)-2-hydroxy-2-methyl-3-oxobutanoate ⇌ 2-Oxo-3-hydroxyisovalerate  (cytosol)
   Genes: ped:ING2D1G_1215

9. (R)-2,3-Dihydroxy-3-methylbutanoate:NADP+ oxidoreductase (rxn31783_c), EC 1.1.1.86
   NADP + 2,3-Dihydroxy-isovalerate ⇌ NADPH + H+ + 2-Oxo-3-hydroxyisovalerate  (cytosol)
   Genes: ped:ING2D1G_1215

10. Dihydroxy-Acid Dehydratase (rxn27818_c), EC 4.2.1.9
   2,3-Dihydroxy-3-methylvalerate → 3MOP + H2O  (cytosol)
   Genes: ped:ING2D1G_1214

11. L-Isoleucine:NAD+ oxidoreductase(deaminating) (rxn01573_c), EC 1.4.1.9
   L-Isoleucine + H2O + NAD ⇌ 3MOP + NADH + NH3 + H+  (cytosol)